Organism: Anthoceros agrestis
Source: MapMan bin assignment (PLAZA 5.0)

Genes assigned to this bin (12):
AagrBONN_evm.TU.Sc2ySwM_117.700, AagrBONN_evm.TU.Sc2ySwM_228.3841, AagrBONN_evm.TU.Sc2ySwM_228.4371, AagrBONN_evm.TU.Sc2ySwM_228.789, AagrBONN_evm.TU.Sc2ySwM_228.959, AagrBONN_evm.TU.Sc2ySwM_344.4495, AagrBONN_evm.TU.Sc2ySwM_344.4977, AagrBONN_evm.TU.Sc2ySwM_368.1628, AagrBONN_evm.TU.Sc2ySwM_368.2525, AagrBONN_evm.TU.Sc2ySwM_368.2527, AagrBONN_evm.TU.Sc2ySwM_368.2528, AagrBONN_evm.TU.Sc2ySwM_368.3334

MapMan bin: Protein homeostasis > proteolysis > serine-type peptidase activities > S54-class protease (RBL))
Identifier: 19.4.2.6
Parent bin: Protein homeostasis > proteolysis > serine-type peptidase activities
